Organism: Platysternon megacephalum. Proteins placed by automatic annotation (unreviewed entries).

Sub-pathway: D-glucuronate from myo-inositol
Step 1 of 1: inositol oxygenase (EC 1.13.99.1). Genes: DR999_PMT16944 (A0A4D9DX23)
  myo-inositol + O2 = D-glucuronate + H2O + H(+) [RHEA:23696]

Pathway: myo-inositol degradation into D-glucuronate (polyol metabolism) in Platysternon megacephalum.
